Prephenate biosynthesis in Shewanella frigidimarina NCIMB 400

Class: Metabolic intermediate biosynthesis. Proteins placed by automatic annotation (unreviewed entries).

Other members. Genes: Sfri_2915 (Q07Z10)
